Vesicle trafficking > endocytic trafficking > Retromer-mediated protein recycling > Retromer complex
Setaria italica, MapMan bin assignment (PLAZA 5.0)

Identifier: 22.4.2.1
Parent bin: Vesicle trafficking > endocytic trafficking > Retromer-mediated protein recycling
Child terms with annotated genes: Vesicle trafficking > endocytic trafficking > Retromer-mediated protein recycling > Retromer complex > component VPS35 (1); Vesicle trafficking > endocytic trafficking > Retromer-mediated protein recycling > Retromer complex > component VPS29 (1); Vesicle trafficking > endocytic trafficking > Retromer-mediated protein recycling > Retromer complex > component VPS26 (1)

Vesicle trafficking > endocytic trafficking > Retromer-mediated protein recycling > Retromer complex > component VPS35 (1):
Seita.9G051300

Vesicle trafficking > endocytic trafficking > Retromer-mediated protein recycling > Retromer complex > component VPS29 (1):
Seita.1G009600

Vesicle trafficking > endocytic trafficking > Retromer-mediated protein recycling > Retromer complex > component VPS26 (1):
Seita.3G358300
